A KEGG organism pathway
Organism: Wujia chipingensis (Prokaryotes > Bacteria > Clostridia > Wujia)
Genes are placed on KEGG's reference pathway by orthology. The organism may not use every step.

Reaction sequence 1:
(1) Acetyl-CoA <=> Acetyl phosphate. Acetyl-CoA + Orthophosphate <=> CoA + Acetyl phosphate (R00230, EC 2.3.1.8). Catalysed by phosphate acetyltransferase: pta (H9Q76_06400).
(2) Acetyl phosphate <=> Acetate. ATP + Acetate <=> ADP + Acetyl phosphate (R00315, EC 2.7.2.1). Catalysed by acetate kinase: H9Q76_06405.

Name of this pathway: Taurine and hypotaurine metabolism - Wujia chipingensis
KEGG pathway wcp00430
Class: Metabolism > Metabolism of other amino acids

Modules complete in this genome:
- Phosphate acetyltransferase-acetate kinase pathway, acetyl-CoA => acetate (M00579)
